One subsystem of EMBL GEMs Streptomyces thermovulgaris NRRL B 12375, a genome-scale metabolic model of Streptomyces thermovulgaris NRRL B 12375: 12 reactions and 12 genes.
The model file names no subsystems; reactions are grouped by the subsystem or pathway that their identifiers have in BiGG, VMH, KEGG or MetaCyc, so a group may be only a fragment of its pathway.

1. Acetate kinase, EC 2.7.2.15
   Acetate + ATP <-> Acetyl phosphate + ADP  (cytosol)
   Genes: WP_067397832.1

2. Phosphotransacetylase, EC 2.3.1.8
   Acetyl-CoA + Phosphate <-> Acetyl phosphate + CoA  (cytosol)
   Genes: WP_067397831.1

3. Acetyl-CoA synthetase, EC 6.2.1.1
   Acetate + ATP + CoA -> Acetyl-CoA + AMP + Diphosphate  (cytosol)
   Genes: WP_067395275.1 or WP_086793223.1

4. Aldose reductase (acetol)
   Acetol + H+ + NADPH -> (S)-Propane-1,2-diol + NADP+  (cytosol)

5. D-Lactaldehyde NAD+ oxidoreductase (glutathione-formylating)
   Reduced glutathione + D-Lactaldehyde + NAD+ <-> H+ + (R)-S-Lactoylglutathione + NADH  (cytosol)
   Genes: WP_067394747.1 or WP_086793907.1

6. L LACD
   L-Lactate + 2 Ferricytochrome c -> Pyruvate + 2 Ferrocytochrome c C42H53FeN8O6S2  (cytosol)
   Genes: WP_079129757.1

7. Pyruvate synthase
   CoA + 2 Flavodoxin semi oxidized + Pyruvate -> Acetyl-CoA + CO2 + 2 Flavodoxin reduced + H+  (cytosol)

8. Pyruvate Oxidase (2)
   H+ + H2O + 1.5 O2 + Phosphate + Pyruvate -> Acetyl phosphate + CO2 + 2 Hydrogen peroxide  (cytosol)
   Genes: WP_086791436.1

9. Pyruvate decarboxylase, EC 4.1.1.1
   H+ + Pyruvate -> Acetaldehyde + CO2  (cytosol)
   Genes: WP_067394747.1

10. Alcohol dehydrogenase  reverse rxn  acetaldehyde   ethanol, EC 1.1.1.71
   Acetaldehyde + H+ + NADH -> Ethanol + NAD+  (cytosol)
   Genes: WP_086794307.1

11. Alcohol dehydrogenase (ethanol), EC 1.1.1.71
   Ethanol + NAD+ <-> Acetaldehyde + H+ + NADH  (cytosol)
   Genes: WP_067394747.1 or WP_067395232.1 or WP_067395250.1 or WP_086794307.1

12. Oxaloacetate decarboxylase, EC 4.1.1.3
   H+ + Oxaloacetate -> CO2 + Pyruvate  (cytosol)
   Genes: WP_067392095.1

Subsystem: Pyruvate metabolism